Aminosugar metabolism in Cellulosimicrobium cellulans J36
Subsystem of AGORA2 Cellulosimicrobium cellulans J36, a genome-scale metabolic model of Cellulosimicrobium cellulans J36, version 2.01. It holds 11 reactions and 16 genes.

reaction | equation | compartment | EC | gene rule | PMID
AHEXASE3: Hexosaminidase | N,N-diacetylchitobiose + H2O <=> 2 N-acetyl-D-glucosamine | cytosol | 3.2.1.52 | g.216424.CDS.2823 or g.216424.CDS.2544 or g.216424.CDS.1598 or g.216424.CDS.1184 or g.216424.CDS.376 | -
ACGAM2E: N-Acetylglucosamine 2-Epimerase | N-acetyl-D-glucosamine <=> N-acetyl-D-mannosamine | cytosol | 5.1.3.8 | g.216424.CDS.577 | -
AMANAPEr: N-acetylmannosamine 6-phosphate epimerase | N-acetyl-D-mannosamine 6-phosphate(2-) <=> N-acetyl-D-glucosamine 6-phosphate(2-) | cytosol | 5.1.3.9 | g.216424.CDS.1744 | -
AGDC: N-Acetylglucosamine-6-Phosphate Deacetylase | N-acetyl-D-glucosamine 6-phosphate(2-) + H2O => Acetate + D-Glucosamine 6-phosphate | cytosol | 3.5.1.25 | g.216424.CDS.1157 | -
G6PDA: Glucosamine-6-Phosphate Deaminase | D-Glucosamine 6-phosphate + H2O => D-Fructose 6-phosphate + Ammonium | cytosol | 3.5.99.6 | (g.216424.CDS.3154 or g.216424.CDS.2547) or g.216424.CDS.1931 | -
CDPGHL: CDPglucose 4,6-hydro-lyase | CDPglucose => CDP-4-dehydro-6-deoxy-D-glucose + H2O | cytosol | 4.2.1.45 | g.216424.CDS.2143 | -
UAGDP: UDP-N-Acetylglucosamine Diphosphorylase | N-Acetyl-D-glucosamine 1-phosphate + H+ + UTP => Diphosphate + UDP-N-acetyl-alpha-D-glucosamine(2-) | cytosol | 2.7.7.23 | (g.216424.CDS.2942 and g.216424.CDS.2942) or g.216424.CDS.1448 | -
UAG2E: UDP-N-acetylglucosamine 2-epimerase | UDP-N-acetyl-alpha-D-glucosamine(2-) <=> UDP-N-acetyl-D-mannosamine | cytosol | 5.1.3.14 | - | -
UACMAMAT: beta-1,4-N-acetylmannosaminyltransferase | UDP-N-acetyl-D-mannosamine + Undecaprenyl diphospho N-acetyl-glucosamine <=> N-Acetyl-beta-D-mannosaminyl-1,4-N-acetyl-D- glucosaminyldiphosphoundecaprenol + H+ + UDP | cytosol | 2.4.1.187 | - | -
UAG4E: UDP-N-Acetylglucosamine 4-Epimerase | UDP-N-acetyl-alpha-D-glucosamine(2-) <=> UDP-N-acetyl-D-galactosamine(2-) | cytosol | 5.1.3.7 | g.216424.CDS.813 | -
UAGCVT_r: UDP-N-acetylglucosamine 1-carboxyvinyltransferase (EC 2.5.1.7) | Phosphoenolpyruvate + UDP-N-acetyl-alpha-D-glucosamine(2-) <=> phosphate + UDP-N-acetyl-3-O-(1-carboxyvinyl)-D-glucosamine | cytosol | 2.5.1.7 | g.216424.CDS.1327 | -